Organism: Camptotheca acuminata
Source: CacuminataCyc enzyme list, placed on PMN pathways by enzyme name (computationally predicted pathway/genome database)

Reactions in order:
1. formate + CTP + H+ => dCTP + CO2 + H2O (EC 1.1.98.6)
   no enzyme is linked to this step in the database
2. H+ + H2O + dCTP => ammonium + dUTP (EC 3.5.4.13)
   no enzyme is linked to this step in the database
3. formate + UTP + H+ => dUTP + CO2 + H2O (EC 1.1.98.6)
   no enzyme is linked to this step in the database
4. dUTP + H2O => H+ + dUMP + diphosphate (EC 3.6.1.23, 3.6.1.9)
   enzyme: dUTP diphosphatase, encoded by CACGENE18951, CACGENE18954, CACGENE01159, CACGENE20810, CACGENE20815
   follows step 2
5. a 5,10-methylenetetrahydrofolate + dUMP => dTMP + a 7,8-dihydrofolate (EC 2.1.1.45)
   enzyme: thymidylate synthase, encoded by CACGENE08304, CACGENE08305, CACGENE21287, CACGENE22055
6. ATP + dTMP => ADP + dTDP (EC 2.7.4.12, 2.7.4.13, 2.7.4.9)
   enzyme: dTMP kinase, encoded by CACGENE19843, CACGENE02000, CACGENE24233
7. ATP + dTDP => ADP + dTTP (EC 2.7.4.6)
   no enzyme is linked to this step in the database
8. CDP + a reduced NrdH glutaredoxin-like protein => dCDP + an oxidized NrdH glutaredoxin-like protein + H2O (EC 1.17.4.1)
   no enzyme is linked to this step in the database
   follows step 12
9. UDP + a reduced NrdH glutaredoxin-like protein => dUDP + an oxidized NrdH glutaredoxin-like protein + H2O (EC 1.17.4.1)
   no enzyme is linked to this step in the database
10. UDP + a reduced thioredoxin => dUDP + an oxidized thioredoxin + H2O (EC 1.17.4.1)
   enzyme: ribonucleoside-diphosphate reductase, encoded by CACGENE26439, CACGENE12822, CACGENE19080, CACGENE21883, CACGENE02826, CACGENE24788, CACGENE24790, CACGENE05870
11. ATP + dUDP => ADP + dUTP (EC 2.7.4.6)
   no enzyme is linked to this step in the database
12. H2O + CTP => H+ + phosphate + CDP (EC 3.6.1.15)
   no enzyme is linked to this step in the database
13. CDP + a reduced thioredoxin => dCDP + an oxidized thioredoxin + H2O (EC 1.17.4.1)
   enzyme: ribonucleoside-diphosphate reductase, encoded by CACGENE26439, CACGENE12822, CACGENE19080, CACGENE21883, CACGENE02826, CACGENE24788, CACGENE24790, CACGENE05870
14. ATP + dCDP => ADP + dCTP (EC 2.7.4.6)
   no enzyme is linked to this step in the database

Genes (20): CACGENE18951, CACGENE18954, CACGENE01159, CACGENE20810, CACGENE20815, CACGENE08304, CACGENE08305, CACGENE21287, CACGENE22055, CACGENE19843, CACGENE02000, CACGENE24233, CACGENE26439, CACGENE12822, CACGENE19080, CACGENE21883, CACGENE02826, CACGENE24788, CACGENE24790, CACGENE05870

The pathway described above is: superpathway of pyrimidine deoxyribonucleotides de novo biosynthesis (E. coli)

Identifier: PWY0-166
Pathway class: Pyrimidine Deoxyribonucleotide De Novo Biosynthesis
Sub-pathways: pyrimidine deoxyribonucleotides de novo biosynthesis II; pyrimidine deoxyribonucleotides de novo biosynthesis I
Evidence in the reference record: experimental

Summary (from the reference record of this pathway):
General background: The de novo biosynthesis of pyrimidine deoxyribonucleotides concerns the conversion and interconversion of the pyrimidine ribonucleotides, i.e. UDP and CDP (compare pyrimidine ribonucleotides interconversion) to their various deoxy derivatives. Pyrimidine deoxyribonucleotides are building stones of the DNA and are involved in many other cellular processes considered of vital importance for plant growth and development [PMID 16669783] [PMID 14977572]. About the pathway: Many of the enzymes involved in this pathway have not yet been characterized in Arabidopsis thaliana or in other plants in general. Insofar the pathway as a whole is not fully supported by the scientific literature. Some of the enzymes such as nucleoside-diphosphate kinases (NDK's) contributing to the depicted pathway may overlap functionally with other similar pathways. The AtNDK-2 participating in the modification of pyrimidine and purine nucleotides [PMID 12506203] [PMID 15465053] has been identified and characterized in Arabidopsis thaliana, however, the full biochemical scope in terms of suitable substrates and involvement in other biosyntheses still awaits further research. It has already been shown that NDK's influence phytochrome mediated growth and developmental processes [PMID 15561724], interact with mitogen-activated protein kinases (MAPKs) to mitigate environmental stress caused by reactive oxygen species (ROS) [PMID 12506203] and are involved in auxin-regulated processes [PMID 15927941]. The bi-functional dihydrofolat reductase (DHFR)/thymidylate synthase (TS) involved in the interconversion of dUMP and dTMP pyrimidines has been identified in Arabidopsis however its biochemically characterization remains to be carried out [PMID 8374616]. One of the enzymes committed to catalyze the first steps in this pathway, the interconversion of pyrimidines such as UDP and CDP to their deoxygenated form, i.e. ribonucleotide reductase (RNR - EC 1.17.4.1) has been found to form a heterodimer consisting of two R1 (large subunit) and two R2 (small subunit) components. The large subunit of RNR is encoded by a single gene in Arabidopsis [PMID 7821432] whereas the small subunit of RNR is encoded by a small gene family of three genes [PMID 16399800]. Both subunits have been isolated and characterized [PMID 17346262] and their molecular function to express ribonucleotide reductase activity demonstrated as a protein complex [PMID 10542051].
